Organism: Yersinia pestis CO92
Source: YPES214092Cyc 21.5 (computationally predicted pathway/genome database)

Reaction steps:
1. 2-[(2R,5Z)-(2-carboxy-4-methylthiazol-5(2H)-ylidene]ethyl phosphate + 4-amino-2-methyl-5-diphosphomethylpyrimidine + 2 H+ => thiamin phosphate + CO2 + diphosphate (EC 2.5.1.3)
   enzyme: thiamine-phosphate pyrophosphorylase, encoded by thiE (YPO3740)
2. thiamin phosphate + ATP => thiamin diphosphate + ADP (EC 2.7.4.16)
   enzyme: thiamine monophosphate kinase, encoded by thiL (YPO3180)

Genes (2): thiE, thiL

This is the pathway thiamin diphosphate biosynthesis I (E. coli)

Identifier: PWY-6894
Synonyms: thiamine diphosphate biosynthesis; vitamin B1 biosynthesis
Pathway class: Thiamine Diphosphate Biosynthesis
Part of: superpathway of thiamin diphosphate biosynthesis I
Linked pathways: 2-[(2R,5Z)-(2-carboxy-4-methylthiazol-5(2H)-ylidene]ethyl phosphate -> thiazole biosynthesis I (E. coli); 4-amino-2-methyl-5-diphosphomethylpyrimidine -> 4-amino-2-methyl-5-diphosphomethylpyrimidine biosynthesis
Evidence: computational
